Polypeptide chain elongation in Desulfovibrio legallii

Class: Protein biosynthesis. Proteins placed by automatic annotation (unreviewed entries).

Other members. Genes: efp (SAMN05192586_12327, A0A1G7QRK5), efp (EB812_00705, A0A6H3FEM9)
